Organism: Marisediminitalea alba. Proteins placed by automatic annotation (unreviewed entries).

Member: 4-hydroxybenzoate polyprenyltransferase (EC 2.5.1.39). Genes: ubiA (C6Y40_04595, A0A2S9VEA6)
  all-trans-octaprenyl diphosphate + 4-hydroxybenzoate = 4-hydroxy-3-(all-trans-octaprenyl)benzoate + diphosphate [RHEA:27782]
Member: 2-methoxy-6-polyprenyl-1,4-benzoquinol methylase (EC 2.1.1.201); demethylmenaquinone methyltransferase (EC 2.1.1.163). Genes: ubiE (C6Y40_00375, A0A2S9VGW1)
  a 2-methoxy-6-(all-trans-polyprenyl)benzene-1,4-diol + S-adenosyl-L-methionine = a 5-methoxy-2-methyl-3-(all-trans-polyprenyl)benzene-1,4-diol + S-adenosyl-L-homocysteine + H(+) [RHEA:28286]
  a 2-demethylmenaquinol + S-adenosyl-L-methionine = a menaquinol + S-adenosyl-L-homocysteine + H(+) [RHEA:42640]
Member: 4-hydroxy-3-polyprenylbenzoate decarboxylase (EC 4.1.1.98). Genes: ubiD (C6Y40_00305, A0A2S9VGJ1)
  a 4-hydroxy-3-(all-trans-polyprenyl)benzoate + H(+) = a 2-(all-trans-polyprenyl)phenol + CO2 [RHEA:41680]
Member: 3-demethylubiquinol 3-O-methyltransferase (EC 2.1.1.64); 2-polyprenyl-6-hydroxyphenol methylase (EC 2.1.1.222). Genes: ubiG (C6Y40_14890, A0A2S9V8K7), ubiG (C6Y40_14175, A0A2S9V919)
  a 3-demethylubiquinol + S-adenosyl-L-methionine = a ubiquinol + S-adenosyl-L-homocysteine + H(+) [RHEA:44380]
  a 3-(all-trans-polyprenyl)benzene-1,2-diol + S-adenosyl-L-methionine = a 2-methoxy-6-(all-trans-polyprenyl)phenol + S-adenosyl-L-homocysteine + H(+) [RHEA:31411]
Other members. Genes: ubiT (C6Y40_20705, A0A2S9V5K9), C6Y40_18795 (A0A2S9V6C3), C6Y40_18790 (A0A2S9V6H8), ubiU (C6Y40_14630, A0A2S9V8Q6), ubiV (C6Y40_14625, A0A2S9V8R7), ubiF (C6Y40_04825, A0A2S9VE54), ubiK (C6Y40_04590, A0A2S9VE60), ubiJ (C6Y40_00370, A0A2S9VGJ9), ubiB (C6Y40_00365, A0A2S9VGK1)

Pathway: ubiquinone biosynthesis (cofactor biosynthesis) in Marisediminitalea alba.
